# alpha-Linolenic acid metabolism - Nocardioides rotundus
KEGG pathway nro00592
Organism: Nocardioides rotundus (Prokaryotes > Bacteria > Actinomycetota > Nocardioides)
Projected from a reference pathway through KEGG orthologs, so not all of it need apply to this organism.
Only part of this genome's gene assignments is listed here.
Class: Metabolism > Lipid metabolism

[Reactions]
- OPC8-CoA => trans-2-Enoyl-OPC8-CoA. OPC8-CoA + FAD <=> trans-2-Enoyl-OPC8-CoA + FADH2 (R07888, EC 1.3.3.6). Catalysed by acyl-CoA oxidase: K8W59_16765.
- OPC6-CoA => trans-2-Enoyl-OPC6-CoA. OPC6-CoA + FAD <=> trans-2-Enoyl-OPC6-CoA + FADH2 (R07892, EC 1.3.3.6). Catalysed by acyl-CoA oxidase: K8W59_16765.
- OPC4-CoA => trans-2-Enoyl-OPC4-CoA. OPC4-CoA + FAD <=> trans-2-Enoyl-OPC4-CoA + FADH2 (R07896, EC 1.3.3.6). Catalysed by acyl-CoA oxidase: K8W59_16765.
